Flagellar assembly - Pseudalgibacter alginicilyticus
KEGG pathway ahz02040
Organism: Pseudalgibacter alginicilyticus (Prokaryotes > Bacteria > Bacteroidota > Pseudalgibacter)
Genes are placed on KEGG's reference pathway by orthology. The organism may not use every step.
Class: Cellular Processes > Cell motility

[Genes]
* APS56_13195: RNA polymerase subunit sigma [K03086]
* APS56_14290: RNA polymerase subunit sigma [K03086]
* APS56_08145: RNA polymerase sigma-54 factor [K03092]
